ppGpp biosynthesis in Hapterophycus canaliculatus
Subsystem of phaeogem Hapterophycus canaliculatus MALE, a genome-scale metabolic model of Hapterophycus canaliculatus. It holds 5 reactions and 55 genes.

1. ATP:nucleoside-diphosphate phosphatransferase
   ATP + GDP → ADP + GTP  (cytosol)
   Genes: (H_canaliculatus_M_contigs7820_1_1) or (H_canaliculatus_M_contigs5416_2_1 and H_canaliculatus_M_contigs2400_2_1) or (H_canaliculatus_M_contigs24190_1_1) or (H_canaliculatus_M_contigs29272_2_1) or (H_canaliculatus_M_contigs37629_1_1) or (H_canaliculatus_M_contigs17381_1_1) or (H_canaliculatus_M_contigs12287_1_1) or (H_canaliculatus_M_contigs7820_1_1 and H_canaliculatus_M_contigs24190_1_1) or (H_canaliculatus_M_contigs6801_1_1) or (H_canaliculatus_M_contigs1285_1_1) or (H_canaliculatus_M_contigs23781_1_1) or (H_canaliculatus_M_contigs17133_1_1 and H_canaliculatus_M_contigs16587_1_1) or (H_canaliculatus_M_contigs36755_1_1) or (H_canaliculatus_M_contigs34650_1_4) or (H_canaliculatus_M_contigs3822_1_1) or (H_canaliculatus_M_contigs11677_1_1) or (H_canaliculatus_M_contigs54774_1_1 and H_canaliculatus_M_contigs9824_1_1 and H_canaliculatus_M_contigs23781_1_1) or (H_canaliculatus_M_contigs30064_1_1) or (H_canaliculatus_M_contigs9301_1_1) or (H_canaliculatus_M_contigs75894_1_1) or (H_canaliculatus_M_contigs30016_1_1) or (H_canaliculatus_M_contigs5416_2_1) or (H_canaliculatus_M_contigs23820_2_1) or (H_canaliculatus_M_contigs9681_1_1) or (H_canaliculatus_M_contigs6571_1_1 and H_canaliculatus_M_contigs34650_1_4) or (H_canaliculatus_M_contigs16587_1_1) or (H_canaliculatus_M_contigs30016_1_1 and H_canaliculatus_M_contigs9681_1_1) or (H_canaliculatus_M_contigs30064_1_1 and H_canaliculatus_M_contigs3822_1_1) or (H_canaliculatus_M_contigs75894_1_1 and H_canaliculatus_M_contigs18167_1_2) or (H_canaliculatus_M_contigs14695_1_1 and H_canaliculatus_M_contigs24238_1_1) or (H_canaliculatus_M_contigs1923_1_1 and H_canaliculatus_M_contigs75169_1_1 and H_canaliculatus_M_contigs32695_1_1 and H_canaliculatus_M_contigs47223_1_1 and H_canaliculatus_M_contigs56341_1_1) or (H_canaliculatus_M_contigs54774_1_1 and H_canaliculatus_M_contigs14695_1_1 and H_canaliculatus_M_contigs24238_1_1 and H_canaliculatus_M_contigs9824_1_1 and H_canaliculatus_M_contigs23781_1_1) or (H_canaliculatus_M_contigs21497_2_1) or (H_canaliculatus_M_contigs2400_2_1) or (H_canaliculatus_M_contigs6571_1_1) or (H_canaliculatus_M_contigs1923_1_1) or (H_canaliculatus_M_contigs21497_2_1 and H_canaliculatus_M_contigs9301_1_1) or (H_canaliculatus_M_contigs66153_1_1) or (H_canaliculatus_M_contigs9824_1_1) or (H_canaliculatus_M_contigs50625_1_1) or (H_canaliculatus_M_contigs3658_1_1) or (H_canaliculatus_M_contigs17133_1_1 and H_canaliculatus_M_contigs20217_1_1 and H_canaliculatus_M_contigs16587_1_1) or (H_canaliculatus_M_contigs75454_1_1) or (H_canaliculatus_M_contigs72867_1_1) or (H_canaliculatus_M_contigs33528_1_1)

2. GDP diphosphokinase
   ATP + GDP → AMP + ppGpp + H+  (cytosol)
   Genes: (H_canaliculatus_M_contigs9234_1_1 and H_canaliculatus_M_contigs39094_1_1) or (H_canaliculatus_M_contigs1473_1_1 and H_canaliculatus_M_contigs20638_1_1 and H_canaliculatus_M_contigs35453_1_2) or (H_canaliculatus_M_contigs14880_1_1 and H_canaliculatus_M_contigs15823_1_1) or (H_canaliculatus_M_contigs19383_1_1) or (H_canaliculatus_M_contigs15823_1_1) or (H_canaliculatus_M_contigs20638_1_1 and H_canaliculatus_M_contigs35453_1_2) or (H_canaliculatus_M_contigs10842_1_1) or (H_canaliculatus_M_contigs39094_1_1) or (H_canaliculatus_M_contigs20638_1_1) or (H_canaliculatus_M_contigs1473_1_1) or (H_canaliculatus_M_contigs31283_1_1) or (H_canaliculatus_M_contigs69551_1_1) or (H_canaliculatus_M_contigs16327_1_1) or (H_canaliculatus_M_contigs14880_1_1) or (H_canaliculatus_M_contigs20935_1_1)

3. Guanosine-3',5'-bis(diphosphate) 3'-pyrophosphohydrolase
   ppGpp + H2O → diphosphate + GDP  (cytosol)
   Genes: (H_canaliculatus_M_contigs1473_1_1) or (H_canaliculatus_M_contigs20638_1_1) or (H_canaliculatus_M_contigs20638_1_1 and H_canaliculatus_M_contigs35453_1_2) or (H_canaliculatus_M_contigs15823_1_1) or (H_canaliculatus_M_contigs19383_1_1) or (H_canaliculatus_M_contigs69551_1_1)

4. ATP:GTP 3'-pyrophosphotransferase
   ATP + GTP → pppGpp + AMP + H+  (cytosol)
   Genes: (H_canaliculatus_M_contigs20638_1_1 and H_canaliculatus_M_contigs35453_1_2) or (H_canaliculatus_M_contigs15823_1_1) or (H_canaliculatus_M_contigs1473_1_1) or (H_canaliculatus_M_contigs19383_1_1) or (H_canaliculatus_M_contigs1473_1_1 and H_canaliculatus_M_contigs20638_1_1 and H_canaliculatus_M_contigs35453_1_2) or (H_canaliculatus_M_contigs14880_1_1) or (H_canaliculatus_M_contigs39094_1_1) or (H_canaliculatus_M_contigs31283_1_1) or (H_canaliculatus_M_contigs20638_1_1) or (H_canaliculatus_M_contigs10842_1_1) or (H_canaliculatus_M_contigs14880_1_1 and H_canaliculatus_M_contigs15823_1_1) or (H_canaliculatus_M_contigs9234_1_1 and H_canaliculatus_M_contigs39094_1_1) or (H_canaliculatus_M_contigs69551_1_1) or (H_canaliculatus_M_contigs16327_1_1) or (H_canaliculatus_M_contigs20935_1_1)

5. guanosine 3'-diphosphate 5'-triphosphate 3'-diphosphatase
   pppGpp + H2O → GTP + diphosphate  (cytosol)
   Genes: (H_canaliculatus_M_contigs20638_1_1 and H_canaliculatus_M_contigs35453_1_2) or (H_canaliculatus_M_contigs15823_1_1) or (H_canaliculatus_M_contigs1473_1_1) or (H_canaliculatus_M_contigs19383_1_1) or (H_canaliculatus_M_contigs20638_1_1) or (H_canaliculatus_M_contigs69551_1_1)

Genes: H_canaliculatus_M_contigs7820_1_1, H_canaliculatus_M_contigs5416_2_1, H_canaliculatus_M_contigs2400_2_1, H_canaliculatus_M_contigs24190_1_1, H_canaliculatus_M_contigs29272_2_1, H_canaliculatus_M_contigs37629_1_1, H_canaliculatus_M_contigs17381_1_1, H_canaliculatus_M_contigs12287_1_1, H_canaliculatus_M_contigs6801_1_1, H_canaliculatus_M_contigs1285_1_1, H_canaliculatus_M_contigs23781_1_1, H_canaliculatus_M_contigs17133_1_1, H_canaliculatus_M_contigs16587_1_1, H_canaliculatus_M_contigs36755_1_1, H_canaliculatus_M_contigs34650_1_4, H_canaliculatus_M_contigs3822_1_1, H_canaliculatus_M_contigs11677_1_1, H_canaliculatus_M_contigs54774_1_1, H_canaliculatus_M_contigs9824_1_1, H_canaliculatus_M_contigs30064_1_1, H_canaliculatus_M_contigs9301_1_1, H_canaliculatus_M_contigs75894_1_1, H_canaliculatus_M_contigs30016_1_1, H_canaliculatus_M_contigs23820_2_1, H_canaliculatus_M_contigs9681_1_1, H_canaliculatus_M_contigs6571_1_1, H_canaliculatus_M_contigs18167_1_2, H_canaliculatus_M_contigs14695_1_1, H_canaliculatus_M_contigs24238_1_1, H_canaliculatus_M_contigs1923_1_1, H_canaliculatus_M_contigs75169_1_1, H_canaliculatus_M_contigs32695_1_1, H_canaliculatus_M_contigs47223_1_1, H_canaliculatus_M_contigs56341_1_1, H_canaliculatus_M_contigs21497_2_1, H_canaliculatus_M_contigs66153_1_1, H_canaliculatus_M_contigs50625_1_1, H_canaliculatus_M_contigs3658_1_1, H_canaliculatus_M_contigs20217_1_1, H_canaliculatus_M_contigs75454_1_1, H_canaliculatus_M_contigs72867_1_1, H_canaliculatus_M_contigs33528_1_1, H_canaliculatus_M_contigs9234_1_1, H_canaliculatus_M_contigs39094_1_1, H_canaliculatus_M_contigs1473_1_1, H_canaliculatus_M_contigs20638_1_1, H_canaliculatus_M_contigs35453_1_2, H_canaliculatus_M_contigs14880_1_1, H_canaliculatus_M_contigs15823_1_1, H_canaliculatus_M_contigs19383_1_1, H_canaliculatus_M_contigs10842_1_1, H_canaliculatus_M_contigs31283_1_1, H_canaliculatus_M_contigs69551_1_1, H_canaliculatus_M_contigs16327_1_1, H_canaliculatus_M_contigs20935_1_1